Photosystem I in Beijerinckia indica sub indica ATCC 9039

Genome GCF_000019845.1 (Alphaproteobacteria); 1 of 17 orthologous groups present.

- PsaC, Photosystem I reaction center iron-sulfur center subunit VII, PsaC (COG5703): BIND_RS02785 (WP_012383557.1, 107 aa), BIND_RS15620 (WP_012385993.1, 133 aa)
Not found in this genome: PsaA (COG5701), PsaB (COG5702), PsaD (COG5704), PsaE (COG5705), PsaF (COG5706), PsaI (COG5707), PsaJ (COG5708), PsaK (COG5709), PsaL (COG5710), PsaM (COG5711), Ycf4 (COG5712), Ycf3 (COG5713), Ycf37 (COG5714), Ycf33 (COG5715), LHCA5 (COG5743), PsaX (COG5745)
